Glycine cleavage in Nitrospirillum amazonense CBAmc

Genome GCF_000730165.1 (Alphaproteobacteria); 5 of 5 orthologous groups present.

- GcvP1, Glycine cleavage system protein P (pyridoxal-binding), N-terminal domain (COG0403; EC 1.4.4.2): Y958_RS10535 (WP_088871941.1, 447 aa)
  N(6)-[(R)-lipoyl]-L-lysyl-[glycine-cleavage complex H protein] + glycine + H(+) = N(6)-[(R)-S(8)-aminomethyldihydrolipoyl]-L-lysyl-[glycine-cleavage complex H protein] + CO2
- GcvP2, Glycine cleavage system protein P (pyridoxal-binding), C-terminal domain (COG1003; EC 1.4.4.2): Y958_RS10530 (WP_088871940.1, 517 aa)
  N(6)-[(R)-lipoyl]-L-lysyl-[glycine-cleavage complex H protein] + glycine + H(+) = N(6)-[(R)-S(8)-aminomethyldihydrolipoyl]-L-lysyl-[glycine-cleavage complex H protein] + CO2
- GcvT, Glycine cleavage system protein T (aminomethyltransferase) (COG0404; EC 2.1.2.10): Y958_RS10545 (WP_088871942.1, 371 aa)
  N(6)-[(R)-S(8)-aminomethyldihydrolipoyl]-L-lysyl-[protein] + (6S)-5,6,7,8-tetrahydrofolate = N(6)-[(R)-dihydrolipoyl]-L-lysyl-[protein] + (6R)-5,10-methylene-5,6,7,8-tetrahydrofolate + NH4(+)
- GcvH, Glycine cleavage system protein H (lipoate-binding) (COG0509): Y958_RS10540 (WP_198924715.1, 125 aa)
- Lpd, Dihydrolipoyl dehydrogenase (COG1249; EC 1.8.1.4): Y958_RS07900 (WP_088871567.1, 466 aa), Y958_RS10805 (WP_088871982.1, 470 aa), Y958_RS14950 (WP_088872864.1, 663 aa), Y958_RS18095 (WP_088873359.1, 454 aa), Y958_RS27300 (WP_088874993.1, 471 aa)
  N(6)-[(R)-dihydrolipoyl]-L-lysyl-[protein] + NAD(+) = N(6)-[(R)-lipoyl]-L-lysyl-[protein] + NADH + H(+)
